Dimethylallyl diphosphate biosynthesis in Mycetohabitans endofungorum

Class: Isoprenoid biosynthesis. Proteins placed by automatic annotation (unreviewed entries).

Sub-pathway: dimethylallyl diphosphate from (2E)-4-hydroxy-3-methylbutenyl diphosphate
Step 1 of 1: 4-hydroxy-3-methylbut-2-enyl diphosphate reductase (EC 1.17.7.4). Genes: ispH (B0O95_12218, A0A2P5K6V4)
  isopentenyl diphosphate + 2 oxidized [2Fe-2S]-[ferredoxin] + H2O = (2E)-4-hydroxy-3-methylbut-2-enyl diphosphate + 2 reduced [2Fe-2S]-[ferredoxin] + 2 H(+) [RHEA:24488]
  dimethylallyl diphosphate + 2 oxidized [2Fe-2S]-[ferredoxin] + H2O = (2E)-4-hydroxy-3-methylbut-2-enyl diphosphate + 2 reduced [2Fe-2S]-[ferredoxin] + 2 H(+) [RHEA:24825]
Step 1 of 1: 4-hydroxy-3-methylbut-2-enyl diphosphate reductase (EC 1.17.7.4). Genes: ispH (B0O95_10150, A0A2P5KE55)
  dimethylallyl diphosphate + 2 oxidized [2Fe-2S]-[ferredoxin] + H2O = (2E)-4-hydroxy-3-methylbut-2-enyl diphosphate + 2 reduced [2Fe-2S]-[ferredoxin] + 2 H(+) [RHEA:24825]
  isopentenyl diphosphate + 2 oxidized [2Fe-2S]-[ferredoxin] + H2O = (2E)-4-hydroxy-3-methylbut-2-enyl diphosphate + 2 reduced [2Fe-2S]-[ferredoxin] + 2 H(+) [RHEA:24488]
